Organism: Avicennia marina
Source: MapMan bin assignment (PLAZA 5.0)

Genes assigned to this bin (1):
- MSTRG.6226

MapMan bin: RNA processing > pre-mRNA splicing > U2-type-intron-specific major spliceosome > U4/U6 U5 small nuclear ribonucleoprotein particle (snRNP) > protein factor (snRNP27)
Identifier: 16.2.1.5.1
Parent bin: RNA processing > pre-mRNA splicing > U2-type-intron-specific major spliceosome > U4/U6 U5 small nuclear ribonucleoprotein particle (snRNP)
